A KEGG organism pathway
Organism: Vibrio anguillarum NB10 (Prokaryotes > Bacteria > other Gammaproteobacteria > Vibrio)
Projected from a reference pathway through KEGG orthologs, so not all of it need apply to this organism.

Interactions and regulation (reference wiring, genes placed by orthology):
Key: -> activation, -| inhibition, => induced expression, =| repressed expression, --- binding, -+- dissociation, ..> indirect effect, -/- lost interaction, ... state change.
flrA => flrB; flrC; fliA
flrB -> flrC (phosphorylation)
rpoN -| rpoS
rpoN => qrr1 [qrr] group (qrr1 [qrr], qrr4 [qrr], qrr3 [qrr], qrr2 [qrr])
rpoS =| vanO
rpoS => vanT
vanO => qrr1 [qrr] group
qrr1 [qrr] group => aphA
qrr1 [qrr] group =| vanT
aphA => VANGNB10_cII0869c [vpsT]
VANGNB10_cII0869c [vpsT] => wecB group (wecB, epsD, cysE, sat, VANGNB10_cI0795 [vpsU], VANGNB10_cI2492c [cysE], VANGNB10_cI0806 [vpsJ], VANGNB10_cI0807 [vpsK], VANGNB10_cI0816c [wcaJ], VANGNB10_cI0815c [vpsM], VANGNB10_cI0814c [vpsN], VANGNB10_cI0813c [exoP], VANGNB10_cI0812c [vpsP], VANGNB10_cI0811c [vpsQ])
vanT =| aphA; VANGNB10_cII0869c [vpsT]
vanT => empA
barA -> varA (phosphorylation)
csrA -> vanO (indirect effect)
the complex of toxR + toxS => ompU
the complex of vanP + vanQ -> vanU (phosphorylation)
vanU -> vanO (phosphorylation)
vanS is linked to vanQ via AI-2
hfq -> qrr1 [qrr] group
crr/ptsG -> cyaA
cyaA is linked to crp via 3',5'-Cyclic AMP
crp -> cqsA (indirect effect)
crp -| fis; VANGNB10_cI0564 [vpsR] (indirect effect)
fis => qrr1 [qrr] group
VANGNB10_cI0564 [vpsR] => aphA; wecB group; epsC group (epsC, epsD?, epsE, epsF, epsG, epsH, epsI, epsJ, epsK, epsL, epsM, epsN); VANGNB10_cII0869c [vpsT]; VANGNB10_cI0808 [rbmC]; VANGNB10_cI1713 [bap1]
cqsA is linked to cqsS via CAI-1
cqsS -> vanU (phosphorylation)
3',5'-Cyclic diGMP -> VANGNB10_cII0869c [vpsT]; mshE
mshE -> mshA?; mshB; mshC; mshD

Genes:
vanS (VANGNB10_cI0460): S-ribosylhomocysteine lyase (AI-2 synthase) [K07173; EC 4.4.1.21]
vanQ (VANGNB10_cII0698c): Autoinducer 2 sensor kinase/phosphatase [K10909; EC 2.7.13.3, 3.1.3.-]
vanP (VANGNB10_cII0699c): Autoinducer-2 binding periplasmic protein, VanP [K10910]
cqsA (VANGNB10_cII0270c): Aminotransferase, class I/classII (CqsA) [K10915; EC 2.3.-.-]
cqsS (VANGNB10_cII0269): CAI-1 autoinducer sensor kinase/phosphatase CqsS (cholerae quorum-sensing sensor) [K10916; EC 2.7.13.3, 3.1.3.-]
vanU (VANGNB10_cI0901): phosphorelay protein LuxU [K10911]
vanO (VANGNB10_cI0900): Respons regulator protein, VanO (LuxO) [K10912]
qrr1: Regulatory sRNA gene, qrr1 [K15851]
qrr4: Bacterial regulatory sRNA gene, qrr4: Quorum regulatory RNA; a non-coding RNA that is thought to be involved in the regulation of quorum sensing (QS) in Vibrio species. [K15851]
qrr3: Bacterial regulatory sRNA gene, qrr3: Quorum regulatory RNA; a non-coding RNA that is thought to be involved in the regulation of quorum sensing (QS) in Vibrio species. [K15851]
qrr2: Bacterial regulatory sRNA gene, qrr2: Quorum regulatory RNA; a non-coding RNA that is thought to be involved in the regulation of quorum sensing (QS) in Vibrio species. [K15851]
hfq (VANGNB10_cI0230): protein Hfq (RNA chaperone) [K03666]
aphA (VANGNB10_cI2400): putative uncharacterized protein apha [K10917]
aphB (VANGNB10_cI0925c): Transcriptional regulator AphB [K10918]
VANGNB10_cII0869c: transcriptional regulator, LuxR family [K20918]
VANGNB10_cI0564: sigma-54 interacting regulatory protein [K20919]
VANGNB10_cI0795: phosphotyrosine protein phosphatase [K20945; EC 3.1.3.48]
wecB (VANGNB10_cI0796): UDP-N-acetylglucosamine 2-epimerase [K01791; EC 5.1.3.14]
epsD (VANGNB10_cI0797): UDP-N-acetyl-D-mannosaminuronic acid dehydrogenase [K02472; EC 1.1.1.336]
cysE (VANGNB10_cI2401c): Putativw serine acetyltransferase [K00640; EC 2.3.1.30]
VANGNB10_cI2492c: putative uncharacterized protein [K00640; EC 2.3.1.30]
sat (VANGNB10_cI0805): serine acetyltransferase [K00640; EC 2.3.1.30]
VANGNB10_cI0806: putative uncharacterized protein [K20948]
VANGNB10_cI0807: Glycosyl transferase WecB/TagA/CpsF [K25886]
VANGNB10_cI0816c: putative capsular polysaccharide biosynthesis glycosyltransferase [K03606; EC 2.7.8.31]
VANGNB10_cI0815c: putative uncharacterized protein [K20920]
VANGNB10_cI0814c: Polysaccharide biosynthesis/export protein [K20988]
VANGNB10_cI0813c: putative exopolysaccharide biosynthesis protein [K16554; EC 2.7.10.3]
VANGNB10_cI0812c: putative uncharacterized protein [K20949]
VANGNB10_cI0811c: VanZ like family protein [K20950]
epsC (VANGNB10_cI0154): General secretion pathway protein C [K02452]
epsD? (VANGNB10_cI0155): General secretion pathway protein D [K02453]
epsE (VANGNB10_cI0156): General secretion pathway protein E [K02454; EC 7.4.2.8]
epsF (VANGNB10_cI0157): general secretion pathway protein F [K02455]
epsG (VANGNB10_cI0158): general secretion pathway protein G [K02456]
epsH (VANGNB10_cI0159): General secretion pathway protein H [K02457]
epsI (VANGNB10_cI0160): General secretion pathway protein I [K02458]
epsJ (VANGNB10_cI0161): General secretion pathway protein J [K02459]
epsK (VANGNB10_cI0162): General secretion pathway protein K [K02460]
epsL (VANGNB10_cI0163): General secretion pathway protein L [K02461]
epsM (VANGNB10_cI0164): General secretion pathway protein M [K02462]
epsN (VANGNB10_cI0165): General secretion pathway protein N [K02463]
VANGNB10_cI1713: Hemolysin-related protein [K20951]
VANGNB10_cI0808: putative uncharacterized protein [K20952]
toxR (VANGNB10_cI0857c): cholera toxin homolog transcriptional activator [K10921]
toxS (VANGNB10_cI0856c): transmembrane regulatory protein ToxS [K10922]
ompU (VANGNB10_cI0532c): Major outer membrane protein OmpU [K08720]
VANGNB10_cI1033c: putative uncharacterized protein [K10938]
vanT (VANGNB10_cI0484c): vanT (HTH tetR-type DNA-binding domain) [K10913]
empA (VANGNB10_cII0919c): Virulence metalloprotease [K08604; EC 3.4.24.25]
barA (VANGNB10_cI2216): Histidine kinase [K07678; EC 2.7.13.3]
varA (VANGNB10_cI1555c): response regulator VarA [K07689]
csrA (VANGNB10_cI0452): carbon storage regulator [K03563]
crr (VANGNB10_cI0839c): glucose-specific phosphotransferase enzyme IIA component (PTS system) [K02777; EC 2.7.1.-]
ptsG (VANGNB10_cI1826c): PTS system, glucose-specific EIIBC component [includes: glucose permease IIC component; glucose-specific phosphotransferase enzyme II component] [K02779; EC 2.7.1.199]
cyaA (VANGNB10_cI0072): Adenylate cyclase [K05851; EC 4.6.1.1]
crp (VANGNB10_cI2365): cyclic AMP receptor protein [K10914]
fis (VANGNB10_cI2469): DNA-binding protein Fis [K03557]
cdgA (VANGNB10_cII0909): GGDEF family protein [K20956; EC 2.7.7.65]
VANGNB10_cI1794c: GGDEF family protein [K20957; EC 2.7.7.65]
VANGNB10_cI2070c: Putative regulatory components of sensory transduction system [K20958; EC 2.7.7.65]
VANGNB10_cI1364c: membrane associated receptor, GGDEF family protein [K20959; EC 2.7.7.65]
VANGNB10_cII0859: Putative GGDEF family protein [K20960; EC 2.7.7.65]
VANGNB10_cII0745: putative signaling protein [K20962; EC 3.1.4.52]
vieA (VANGNB10_cI1748c): Response regulator VieA [K13246; EC 3.1.4.52]
VANGNB10_cI0084: Putative signaling protein [K07181; EC 3.1.4.52]
VANGNB10_cI0552c: putative signaling protein [K20965; EC 3.1.4.52]
mbaA (VANGNB10_cI0628c): C-di-GMP phosphodiesterase A-related protein [K20966; EC 3.1.4.52]
mshE (VANGNB10_cI0282): MSHA biogenesis protein MshE [K12276]
mshA? (VANGNB10_cI0286): Putative mannose-sensitive hemagglutinin A (MSHA) [K10924]
mshB (VANGNB10_cI0285): Type IV pilus (MSHA), prepilin-like protein,MshB [K10925]
mshC (VANGNB10_cI0287): MSHA pilin protein MshC [K10926]
mshD (VANGNB10_cI0288): MSHA pilin protein MshD [K10927]
flrA (VANGNB10_cI1943c): Flagellar regulatory protein A (Sigma 54 dependent transcription regulator) [K10941]
rpoN (VANGNB10_cI2284): RNA polymerase sigma-54 factor (sigma-N) [K03092]
rpoS (VANGNB10_cI0440): RNA polymerase sigma factor (S) [K03087]
flrB (VANGNB10_cI1942c): Sensor protein (histidine kinase) [K10942; EC 2.7.13.3]
flrC (VANGNB10_cI1941c): Flagellar regulatory protein C (Sigma-54 dependent response regulator) [K10943]
fliA (VANGNB10_cI1878c): Flagellar-specific RNA polymerase sigma factor FliA [K02405]

Name of this pathway: Biofilm formation - Vibrio cholerae - Vibrio anguillarum NB10
KEGG pathway vau05111
Class: Cellular Processes > Cellular community - prokaryotes
